A KEGG organism pathway
Organism: Podospora anserina (Eukaryotes > Fungi > Ascomycetes > Sordariomycetes)
Projected from a reference pathway through KEGG orthologs, so not all of it need apply to this organism.

Reaction sequence 1 (genes listed for only part of it)
Step 1: L-Methionine => S-Adenosyl-L-methionine. Orthophosphate + Diphosphate + S-Adenosyl-L-methionine <=> ATP + L-Methionine + H2O (R00177, EC 2.5.1.6). Catalysed by S-adenosylmethionine synthetase: PODANSg4155.
Step 2: S-Adenosyl-L-methionine => S-Adenosylmethioninamine. S-Adenosyl-L-methionine + H+ <=> S-Adenosylmethioninamine + CO2 (R00178, EC 4.1.1.50). Catalysed by S-adenosylmethionine decarboxylase: PODANSg8610.
Step 3: S-Adenosylmethioninamine => 5'-Methylthioadenosine. S-Adenosylmethioninamine + Putrescine <=> 5'-Methylthioadenosine + Spermidine (R01920, EC 2.5.1.16). Catalysed by spermidine synthase: PODANSg8881.
Step 4: 5'-Methylthioadenosine => 5-Methylthio-D-ribose. Reaction R01401. No gene is listed for this step.
Step 5: 5-Methylthio-D-ribose => S-Methyl-5-thio-D-ribose 1-phosphate. Reaction R04143. No gene is listed for this step.
Alternative to steps 4-5: 5'-Methylthioadenosine => S-Methyl-5-thio-D-ribose 1-phosphate. 5'-Methylthioadenosine + Orthophosphate <=> Adenine + S-Methyl-5-thio-D-ribose 1-phosphate (R01402, EC 2.4.2.28). Catalysed by 5'-methylthioadenosine phosphorylase: PODANSg3201.
Step 6: S-Methyl-5-thio-D-ribose 1-phosphate <=> S-Methyl-5-thio-D-ribulose 1-phosphate (R04420, EC 5.3.1.23). Catalysed by methylthioribose-1-phosphate isomerase: PODANSg2322.
Step 7: S-Methyl-5-thio-D-ribulose 1-phosphate => 2,3-Diketo-5-methylthiopentyl-1-phosphate. S-Methyl-5-thio-D-ribulose 1-phosphate <=> 2,3-Diketo-5-methylthiopentyl-1-phosphate + H2O (R07392, EC 4.2.1.109). Catalysed by methylthioribulose-1-phosphate dehydratase: PODANSg10039.
Step 8: 2,3-Diketo-5-methylthiopentyl-1-phosphate => 2-Hydroxy-3-keto-5-methylthiopentenyl-1-phosphate. Reaction R07393. No gene is listed for this step.
Step 9: 2-Hydroxy-3-keto-5-methylthiopentenyl-1-phosphate => 1,2-Dihydroxy-5-(methylthio)pent-1-en-3-one. Reaction R07394. No gene is listed for this step.
Alternative to steps 8-9: 2,3-Diketo-5-methylthiopentyl-1-phosphate => 1,2-Dihydroxy-5-(methylthio)pent-1-en-3-one. 2,3-Diketo-5-methylthiopentyl-1-phosphate + H2O <=> 1,2-Dihydroxy-5-(methylthio)pent-1-en-3-one + Orthophosphate (R07395, EC 3.1.3.77). Catalysed by enolase-phosphatase E1: PODANSg5285.
Step 10: 1,2-Dihydroxy-5-(methylthio)pent-1-en-3-one => 4-Methylthio-2-oxobutanoic acid. 1,2-Dihydroxy-5-(methylthio)pent-1-en-3-one + Oxygen <=> 4-Methylthio-2-oxobutanoic acid + Formate (R07364, EC 1.13.11.54). Catalysed by 1,2-dihydroxy-3-keto-5-methylthiopentene dioxygenase: PODANSg5271.
Step 11: 4-Methylthio-2-oxobutanoic acid => L-Methionine. Reaction R07396 or R12507. No gene is listed for this step.

Reaction sequence 2 (genes listed for only part of it)
Step 1: L-Aspartate => 4-Phospho-L-aspartate. ATP + L-Aspartate <=> ADP + 4-Phospho-L-aspartate (R00480, EC 2.7.2.4). Catalysed by aspartate kinase: PODANSg8818.
Step 2: 4-Phospho-L-aspartate => L-Aspartate 4-semialdehyde. L-Aspartate 4-semialdehyde + Orthophosphate + NADP+ <=> 4-Phospho-L-aspartate + NADPH + H+ (R02291, EC 1.2.1.11). Catalysed by aspartate-semialdehyde dehydrogenase: PODANSg3968.
Step 3: L-Aspartate 4-semialdehyde <=> L-Homoserine. L-Homoserine + NAD+ <=> L-Aspartate 4-semialdehyde + NADH + H+ (R01773, EC 1.1.1.3). Catalysed by homoserine dehydrogenase: PODANSg3030. Alternatively: L-Homoserine + NADP+ <=> L-Aspartate 4-semialdehyde + NADPH + H+ (R01775, EC 1.1.1.3). Catalysed by homoserine dehydrogenase: PODANSg3030.
Step 4: L-Homoserine <=> O-Succinyl-L-homoserine. Succinyl-CoA + L-Homoserine <=> CoA + O-Succinyl-L-homoserine (R01777, EC 2.3.1.46). Catalysed by homoserine O-acetyltransferase/O-succinyltransferase: PODANSg3682.
Step 5: O-Succinyl-L-homoserine => L-Cystathionine. O-Succinyl-L-homoserine + L-Cysteine <=> L-Cystathionine + Succinate (R03260, EC 2.5.1.48). Catalysed by cystathionine gamma-synthase: PODANSg9227, PODANSg2271, PODANSg09945.
Step 6: From the product of step 3: L-Homoserine => O-Phospho-L-homoserine. ATP + L-Homoserine <=> ADP + O-Phospho-L-homoserine (R01771, EC 2.7.1.39). Catalysed by homoserine kinase: PODANSg8820.
Step 7: O-Phospho-L-homoserine => L-Cystathionine. Reaction R13363. No gene is listed for this step.
Step 8: L-Cystathionine => L-Homocysteine. L-Cystathionine + H2O <=> L-Homocysteine + Ammonia + Pyruvate (R01286, EC 4.4.1.13). Catalysed by cysteine-S-conjugate beta-lyase: PODANSg7402.
Step 9: L-Homocysteine => L-Methionine. 5-Methyltetrahydropteroyltri-L-glutamate + L-Homocysteine <=> Tetrahydropteroyltri-L-glutamate + L-Methionine (R04405, EC 2.1.1.14). Catalysed by 5-methyltetrahydropteroyltriglutamate--homocysteine methyltransferase: PODANSg5208.

Reaction sequence 3
Step 1: L-Methionine => S-Adenosyl-L-methionine. Reaction R00177 (PODANSg4155), as in step 1 of reaction sequence 1.
Step 2: S-Adenosyl-L-methionine => S-Adenosyl-L-homocysteine. S-Adenosyl-L-methionine + DNA cytosine <=> S-Adenosyl-L-homocysteine + 5-Methylcytosine in DNA (R04858, EC 2.1.1.37). Catalysed by DNA (cytosine-5)-methyltransferase 1: PODANSg4442, PODANSg1750.
Step 3: S-Adenosyl-L-homocysteine => L-Homocysteine. S-Adenosyl-L-homocysteine + H2O <=> Adenosine + L-Homocysteine (R00192, EC 3.13.2.1). Catalysed by adenosylhomocysteinase: PODANSg471.
Step 4: L-Serine + L-Homocysteine => L-Cystathionine. L-Serine + L-Homocysteine <=> L-Cystathionine + H2O (R01290, EC 4.2.1.22). Catalysed by cystathionine beta-synthase: PODANSg4727.

Further reactions
L-Cystathionine <=> L-Cysteine. L-Cystathionine + H2O <=> L-Cysteine + Ammonia + 2-Oxobutanoate (R01001, EC 4.4.1.1). Catalysed by cystathionine gamma-lyase: PODANSg5778.
O-Acetyl-L-serine + Hydrogen sulfide => L-Cysteine. O-Acetyl-L-serine + Hydrogen sulfide <=> L-Cysteine + Acetate (R00897, EC 2.5.1.47). Catalysed by cysteine synthase: PODANSg5386, PODANSg5815; O-acetylhomoserine/O-acetylserine sulfhydrylase: PODANSg6532.
1,2-Dihydroxy-5-(methylthio)pent-1-en-3-one => 3-(Methylthio)propanoate. 1,2-Dihydroxy-5-(methylthio)pent-1-en-3-one + Oxygen <=> 3-(Methylthio)propanoate + Formate + CO (R07363, EC 1.13.11.53). Catalysed by 1,2-dihydroxy-3-keto-5-methylthiopentene dioxygenase: PODANSg5271.
L-Homocysteine => L-Methionine. S-Methyl-L-methionine + L-Homocysteine <=> 2 L-Methionine (R11063, EC 2.1.1.10). Catalysed by homocysteine S-methyltransferase: PODANSg09819.
L-Homoserine => O-Acetyl-L-homoserine. Acetyl-CoA + L-Homoserine <=> CoA + O-Acetyl-L-homoserine (R01776, EC 2.3.1.31). Catalysed by homoserine O-acetyltransferase/O-succinyltransferase: PODANSg3682.
O-Acetyl-L-homoserine => L-Homocysteine. O-Acetyl-L-homoserine + Thiosulfate + Thioredoxin + H+ <=> L-Homocysteine + Sulfite + Thioredoxin disulfide + Acetate (R02026). Catalysed by cystathionine gamma-synthase: PODANSg9227, PODANSg2271, PODANSg09945.
O-Acetyl-L-homoserine => L-Cystathionine. O-Acetyl-L-homoserine + L-Cysteine <=> L-Cystathionine + Acetate (R03217, EC 2.5.1.48). Catalysed by cystathionine gamma-synthase: PODANSg9227, PODANSg2271, PODANSg09945.
O-Succinyl-L-homoserine => 2-Oxobutanoate. O-Succinyl-L-homoserine + H2O <=> 2-Oxobutanoate + Succinate + Ammonia (R00999, EC 2.5.1.48). Catalysed by cystathionine gamma-synthase: PODANSg9227, PODANSg2271, PODANSg09945.
2-Oxobutanoate <=> (S)-2-Aminobutanoate. (S)-2-Aminobutanoate + 2-Oxoglutarate <=> 2-Oxobutanoate + L-Glutamate (R10991, EC 2.6.1.42). Catalysed by branched-chain amino acid aminotransferase: PODANSg2994, PODANSg09827, PODANSg8851.
(S)-2-Aminobutanoate => gamma-L-Glutamyl-L-2-aminobutyrate. ATP + L-Glutamate + (S)-2-Aminobutanoate <=> ADP + Orthophosphate + gamma-L-Glutamyl-L-2-aminobutyrate (R10993, EC 6.3.2.2). Catalysed by glutamate---cysteine ligase catalytic subunit: PODANSg7945; glutamate---cysteine ligase regulatory subunit: PODANSg7821.
gamma-L-Glutamyl-L-2-aminobutyrate => Ophthalmate. ATP + gamma-L-Glutamyl-L-2-aminobutyrate + Glycine <=> ADP + Orthophosphate + Ophthalmate (R10994, EC 6.3.2.3). Catalysed by glutathione synthase: PODANSg4836.
O-Succinyl-L-homoserine => L-Homocysteine. O-Succinyl-L-homoserine + Hydrogen sulfide <=> L-Homocysteine + Succinate (R01288, EC 2.5.1.48). Catalysed by cystathionine gamma-synthase: PODANSg9227, PODANSg2271, PODANSg09945.
L-Cysteine <=> Pyruvate. L-Cysteine + H2O <=> Hydrogen sulfide + Pyruvate + Ammonia (R00782, EC 4.4.1.1, 4.4.1.13). Catalysed by cystathionine gamma-lyase: PODANSg5778; cysteine-S-conjugate beta-lyase: PODANSg7402.
L-Cysteine => 3-Sulfino-L-alanine. L-Cysteine + Oxygen <=> 3-Sulfino-L-alanine (R00893, EC 1.13.11.20). Catalysed by cysteine dioxygenase: PODANSg7426.
3-Sulfino-L-alanine => 3-Sulfinylpyruvate. 3-Sulfino-L-alanine + 2-Oxoglutarate <=> 3-Sulfinylpyruvate + L-Glutamate (R02619, EC 2.6.1.1). Catalysed by aspartate aminotransferase, cytoplasmic: PODANSg463; aspartate aminotransferase, mitochondrial: PODANSg513.
Mercaptopyruvate => 3-Mercaptolactate. 3-Mercaptolactate + NAD+ <=> Mercaptopyruvate + NADH + H+ (R03104, EC 1.1.1.27). Catalysed by L-lactate dehydrogenase: PODANSg866, PODANSg09793.
Mercaptopyruvate => Pyruvate. Mercaptopyruvate + Thioredoxin <=> Hydrogen sulfide + Pyruvate + Thioredoxin disulfide (R03105, EC 2.8.1.2). Catalysed by thiosulfate/3-mercaptopyruvate sulfurtransferase: PODANSg2401, PODANSg7559.
L-Cysteine <=> Mercaptopyruvate. L-Cysteine + 2-Oxoglutarate <=> Mercaptopyruvate + Glutamate (R00896, EC 2.6.1.1). Catalysed by aspartate aminotransferase, cytoplasmic: PODANSg463; aspartate aminotransferase, mitochondrial: PODANSg513.
L-Cysteate <=> 3-Sulfopyruvate. L-Cysteate + 2-Oxoglutarate <=> 3-Sulfopyruvate + L-Glutamate (R02433, EC 2.6.1.1). Catalysed by aspartate aminotransferase, cytoplasmic: PODANSg463; aspartate aminotransferase, mitochondrial: PODANSg513.
L-Cystine => Thiocysteine. L-Cystine + H2O <=> Pyruvate + Ammonia + Thiocysteine (R02408, EC 4.4.1.1, 4.4.1.13). Catalysed by cystathionine gamma-lyase: PODANSg5778; cysteine-S-conjugate beta-lyase: PODANSg7402.
L-Serine => Dehydroalanine. L-Serine <=> Dehydroalanine + H2O (R00590, EC 4.3.1.17). Catalysed by L-serine/L-threonine ammonia-lyase: PODANSg8397.
O-Phospho-L-serine <=> 3-Phosphonooxypyruvate. O-Phospho-L-serine + 2-Oxoglutarate <=> 3-Phosphonooxypyruvate + L-Glutamate (R04173, EC 2.6.1.52). Catalysed by phosphoserine aminotransferase: PODANSg8362.
3-Phosphonooxypyruvate <=> 3-Phospho-D-glycerate. 3-Phospho-D-glycerate + NAD+ <=> 3-Phosphonooxypyruvate + NADH + H+ (R01513, EC 1.1.1.95). Catalysed by D-3-phosphoglycerate dehydrogenase / 2-oxoglutarate reductase: PODANSg2909, PODANSg8350.
O-Phospho-L-serine => L-Cysteine. O-Phospho-L-serine + Hydrogen sulfide <=> L-Cysteine + Orthophosphate (R07274, EC 2.5.1.47). Catalysed by cysteine synthase: PODANSg5386, PODANSg5815.
1-Aminocyclopropane-1-carboxylate => 2-Oxobutanoate. 1-Aminocyclopropane-1-carboxylate + H2O <=> 2-Oxobutanoate + Ammonia (R00997, EC 3.5.99.7). Catalysed by 1-aminocyclopropane-1-carboxylate deaminase: PODANSg8093.
L-Methionine S-oxide => L-Methionine. L-Methionine + Thioredoxin disulfide + H2O <=> L-Methionine S-oxide + Thioredoxin (R02025, EC 1.8.4.14). Catalysed by L-methionine (R)-S-oxide reductase: PODANSg7950.
(2R)-3-Sulfolactate <=> 3-Sulfopyruvate. (2R)-3-Sulfolactate + NAD+ <=> 3-Sulfopyruvate + NADH + H+ (R07136, EC 1.1.1.37). Catalysed by malate dehydrogenase: PODANSg5466, PODANSg6062.

Other genes on the map
PODANSg5646: hypothetical protein [K00838; EC 2.6.1.57, 2.6.1.39, 2.6.1.27, 2.6.1.5]

This pathway is Cysteine and methionine metabolism - Podospora anserina.
KEGG pathway pan00270
Class: Metabolism > Amino acid metabolism

Cysteine and methionine are sulfur-containing amino acids. Cysteine is synthesized from serine through different pathways in different organism groups. In bacteria and plants, cysteine is converted from serine (via acetylserine) by transfer of hydrogen sulfide. In animals, methionine-derived homocysteine is used as sulfur source and its condensation product with serine (cystathionine) is converted to cysteine. Cysteine is metabolized to pyruvate in multiple routes. Methionine is an essential amino acid, which animals cannot synthesize. In bacteria and plants, methionine is synthesized from aspartate. S-Adenosylmethionine (SAM), synthesized from methionine and ATP, is a methyl group donor in many important transfer reactions including DNA methylation for regulation of gene expression. SAM may also be used to regenerate methionine in the methionine salvage pathway.

Modules complete in this genome
Methionine degradation (M00035)
Methionine salvage pathway (M00034)
Cysteine biosynthesis, homocysteine + serine => cysteine (M00338)
Methionine biosynthesis, aspartate => homoserine => methionine (M00017)
